Fatty acid biosynthesis in Anopheles gambiae str. PEST
Subsystem of Path2Models BMID000000141627, a genome-scale metabolic model of Anopheles gambiae str. PEST. It holds 45 reactions and 22 genes.
The model assigns no subsystems; reactions are grouped by the KEGG pathway of their KEGG reaction, so a group may be only a fragment of its pathway. Arrows are two-way because the pipeline did not curate directions.

1. Hexadecanoyl-[acyl-carrier protein:malonyl-CoA C-acyltransferase(decarboxylating, oxoacyl- and enoyl-reducing and thioester-hydrolysing) (MNXR1836_i), EC 1.3.1.10, 2.3.1.85
   H(+) + trans-Hexadec-2-enoyl-[acp] + NADPH <-> NADP(+) + palmitoyl-[acyl-carrier protein]  (intracellular)
   Genes: AgaP_AGAP001899 or AgaP_AGAP008468 or AgaP_AGAP009176
   KEGG R04970

2. R07762 (MNXR36453_i), EC 2.3.1.179, 2.3.1.199, 2.3.1.41
   CO(2) + 3-Oxostearoyl-[acp] + holo-[acyl-carrier protein] <-> carboxyacetyl-[acyl-carrier protein] + palmitoyl-[acyl-carrier protein]  (intracellular)
   Genes: AgaP_AGAP002809
   KEGG R07762

3. Oleoyl-[acyl-carrier protein] hydrolase (MNXR26748_i), EC 2.3.1.85, 3.1.2.14
   H2O + palmitoyl-[acyl-carrier protein] <-> H(+) + palmitate + holo-[acyl-carrier protein]  (intracellular)
   Genes: AgaP_AGAP001899 or AgaP_AGAP008468 or AgaP_AGAP009176
   KEGG R01706

4. R08159 (MNXR26747_i), EC 3.1.2.14
   H2O + myristoyl-[acyl-carrier protein] <-> H(+) + myristate + holo-[acyl-carrier protein]  (intracellular)
   Genes: AgaP_AGAP001899 or AgaP_AGAP008468 or AgaP_AGAP009176
   KEGG R08159

5. Tetradecanoyl-[acyl-carrier protein]:malonyl-[acyl-carrier-protein] C-acyltransferase (decarboxylating) (MNXR36129_i), EC 2.3.1.179, 2.3.1.180, 2.3.1.41, 2.3.1.85, 2.3.1.86
   CO(2) + 3-oxopalmitoyl-[acyl-carrier protein] + holo-[acyl-carrier protein] <-> carboxyacetyl-[acyl-carrier protein] + myristoyl-[acyl-carrier protein]  (intracellular)
   Genes: AgaP_AGAP002809 or AgaP_AGAP001899 or AgaP_AGAP008468 or AgaP_AGAP009176
   KEGG R04968

6. dodecanoyl-[acyl-carrier-protein]:malonyl-[acyl-carrier-protein] C-acyltransferase (decarboxylating) (MNXR54913_i), EC 2.3.1.179, 2.3.1.180, 2.3.1.41, 2.3.1.85, 2.3.1.86
   CO(2) + 3-Oxotetradecanoyl-[acp] + holo-[acyl-carrier protein] <-> carboxyacetyl-[acyl-carrier protein] + a dodecanoyl-[acp]  (intracellular)
   Genes: AgaP_AGAP002809 or AgaP_AGAP001899 or AgaP_AGAP008468 or AgaP_AGAP009176
   KEGG R04726

7. Dodecanoyl-[acyl-carrier protein]: malonyl-CoA C-acyltransferase(decarboxylating, oxoacyl- and enoyl-reducing and thioester-hydrolysing) (MNXR55309_i), EC 1.3.1.10, 2.3.1.85
   H(+) + trans-Dodec-2-enoyl-[acp] + NADPH <-> NADP(+) + a dodecanoyl-[acp]  (intracellular)
   Genes: AgaP_AGAP001899 or AgaP_AGAP008468 or AgaP_AGAP009176
   KEGG R04725

8. Dodecanoyl-[acyl-carrier protein]:malonyl-CoA C-acyltransferase(decarboxylating, oxoacyl- and enoyl-reducing) (MNXR55308_i), EC 1.3.1.9, 2.3.1.86
   H(+) + NADH(2-) + trans-Dodec-2-enoyl-[acp] <-> a dodecanoyl-[acp] + NAD(+)  (intracellular)
   Genes: AgaP_AGAP001899 or AgaP_AGAP008468 or AgaP_AGAP009176
   KEGG R04724

9. R07765 (MNXR1839_i), EC 1.3.1.93
   H(+) + NADH(2-) + (2E)-Octadecenoyl-[acp] <-> Octadecanoyl-[acyl-carrier protein] + NAD(+)  (intracellular)
   Genes: AgaP_AGAP010714
   KEGG R07765

10. Acyl-[acyl-carrier-protein],hydrogen-donor:oxygen oxidoreductase (MNXR59480_i), EC 1.14.19.2
   Oleoyl-[acyl-carrier protein] + 2 H2O + an oxidized electron acceptor <-> Octadecanoyl-[acyl-carrier protein] + AH2 + dioxygen  (intracellular)
   Genes: AgaP_AGAP001713 or AgaP_AGAP003049 or AgaP_AGAP003050 or AgaP_AGAP003051 or AgaP_AGAP003418
   KEGG R03370

11. Hexadecanoyl-[acyl-carrier protein]:malonyl-CoA C-acyltransferase(decarboxylating, oxoacyl- and enoyl-reducing) (MNXR1835_i), EC 1.3.1.9, 2.3.1.86
   H(+) + NADH(2-) + trans-Hexadec-2-enoyl-[acp] <-> NAD(+) + palmitoyl-[acyl-carrier protein]  (intracellular)
   Genes: AgaP_AGAP001899 or AgaP_AGAP008468 or AgaP_AGAP009176
   KEGG R04969

12. Tetradecanoyl-[acyl-carrier protein]:malonyl-CoA C-acyltransferase(decarboxylating, oxoacyl- and enoyl-reducing) (MNXR1831_i), EC 1.3.1.9, 2.3.1.86
   H(+) + NADH(2-) + trans-Tetradec-2-enoyl-[acp] <-> myristoyl-[acyl-carrier protein] + NAD(+)  (intracellular)
   Genes: AgaP_AGAP001899 or AgaP_AGAP008468 or AgaP_AGAP009176
   KEGG R04966

13. Tetradecanoyl-[acyl-carrier protein]:malonyl-CoA C-acyltransferase(decarboxylating, oxoacyl- and enoyl-reducing and thioester-hydrolysing) (MNXR1832_i), EC 1.3.1.10, 2.3.1.85
   H(+) + trans-Tetradec-2-enoyl-[acp] + NADPH <-> NADP(+) + myristoyl-[acyl-carrier protein]  (intracellular)
   Genes: AgaP_AGAP001899 or AgaP_AGAP008468 or AgaP_AGAP009176
   KEGG R04967

14. (3R)-3-Hydroxypalmitoyl-[acyl-carrier-protein]:NADP+ oxidoreductase (MNXR190_i), EC 1.1.1.100, 2.3.1.85, 2.3.1.86
   H(+) + 3-oxopalmitoyl-[acyl-carrier protein] + NADPH <-> (3R)-3-Hydroxypalmitoyl-[acyl-carrier protein] + NADP(+)  (intracellular)
   Genes: AgaP_AGAP001899 or AgaP_AGAP008468 or AgaP_AGAP009176
   KEGG R04543

15. (3R)-3-Hydroxypalmitoyl-[acyl-carrier-protein] hydro-lyase (MNXR146_i), EC 2.3.1.85, 2.3.1.86, 4.2.1.59, 4.2.1.61
   H2O + trans-Hexadec-2-enoyl-[acp] <-> (3R)-3-Hydroxypalmitoyl-[acyl-carrier protein]  (intracellular)
   Genes: AgaP_AGAP001899 or AgaP_AGAP008468 or AgaP_AGAP009176
   KEGG R04544

16. (3R)-3-Hydroxytetradecanoyl-[acyl-carrier-protein]:NADP+ oxidoreductase (MNXR188_i), EC 1.1.1.100, 2.3.1.85, 2.3.1.86
   H(+) + 3-Oxotetradecanoyl-[acp] + NADPH <-> (3R)-3-Hydroxytetradecanoyl-[acyl-carrier protein] + NADP(+)  (intracellular)
   Genes: AgaP_AGAP001899 or AgaP_AGAP008468 or AgaP_AGAP009176
   KEGG R04566

17. (3R)-3-Hydroxypalmitoyl-[acyl-carrier-protein] hydro-lyase (MNXR144_i), EC 2.3.1.85, 2.3.1.86, 4.2.1.59, 4.2.1.61
   H2O + trans-Tetradec-2-enoyl-[acp] <-> (3R)-3-Hydroxytetradecanoyl-[acyl-carrier protein]  (intracellular)
   Genes: AgaP_AGAP001899 or AgaP_AGAP008468 or AgaP_AGAP009176
   KEGG R04568

18. (3R)-3-Hydroxydodecanoyl-[acyl-carrier-protein]:NADP+ oxidoreductase (MNXR186_i), EC 1.1.1.100, 2.3.1.85, 2.3.1.86
   H(+) + 3-Oxododecanoyl-[acp] + NADPH <-> (R)-3-Hydroxydodecanoyl-[acp] + NADP(+)  (intracellular)
   Genes: AgaP_AGAP001899 or AgaP_AGAP008468 or AgaP_AGAP009176
   KEGG R04964

19. (3R)-3-Hydroxybutanoyl-[acyl-carrier-protein] hydro-lyase (MNXR142_i), EC 2.3.1.85, 2.3.1.86, 4.2.1.58, 4.2.1.59, 4.2.1.60, 4.2.1.61
   H2O + trans-Dodec-2-enoyl-[acp] <-> (R)-3-Hydroxydodecanoyl-[acp]  (intracellular)
   Genes: AgaP_AGAP001899 or AgaP_AGAP008468 or AgaP_AGAP009176
   KEGG R04965

20. Decanoyl-[acyl-carrier protein]:malonyl-CoA C-acyltransferase(decarboxylating, oxoacyl- and enoyl-reducing and thioester-hydrolysing) (MNXR1826_i), EC 1.3.1.10, 2.3.1.85
   H(+) + trans-Dec-2-enoyl-[acp] + NADPH <-> decanoyl-[acyl-carrier protein] + NADP(+)  (intracellular)
   Genes: AgaP_AGAP001899 or AgaP_AGAP008468 or AgaP_AGAP009176
   KEGG R04962

21. Decanoyl-[acyl-carrier protein]:malonyl-[acyl-carrier-protein] C-acyltransferase (decarboxylating) (MNXR36128_i), EC 2.3.1.179, 2.3.1.180, 2.3.1.41, 2.3.1.85, 2.3.1.86
   CO(2) + 3-Oxododecanoyl-[acp] + holo-[acyl-carrier protein] <-> decanoyl-[acyl-carrier protein] + carboxyacetyl-[acyl-carrier protein]  (intracellular)
   Genes: AgaP_AGAP002809 or AgaP_AGAP001899 or AgaP_AGAP008468 or AgaP_AGAP009176
   KEGG R04963

22. Decanoyl-[acyl-carrier protein]:malonyl-CoA C-acyltransferase(decarboxylating, oxoacyl- and enoyl-reducing) (MNXR1825_i), EC 1.3.1.9, 2.3.1.86
   H(+) + NADH(2-) + trans-Dec-2-enoyl-[acp] <-> decanoyl-[acyl-carrier protein] + NAD(+)  (intracellular)
   Genes: AgaP_AGAP001899 or AgaP_AGAP008468 or AgaP_AGAP009176
   KEGG R04961

23. Octanoyl-[acyl-carrier protein]:malonyl-CoA C-acyltransferase(decarboxylating, oxoacyl- and enoyl-reducing) (MNXR1847_i), EC 1.3.1.9, 2.3.1.86
   H(+) + NADH(2-) + trans-Oct-2-enoyl-[acp] <-> NAD(+) + octanoyl-[acyl-carrier protein]  (intracellular)
   Genes: AgaP_AGAP001899 or AgaP_AGAP008468 or AgaP_AGAP009176
   KEGG R04958

24. Hexanoyl-[acyl-carrier protein]:malonyl-CoA C-acyltransferase(decarboxylating, oxoacyl- and enoyl-reducing) (MNXR1845_i), EC 1.3.1.9, 2.3.1.86
   H(+) + NADH(2-) + trans-Hex-2-enoyl-[acp] <-> Hexanoyl-[acp] + NAD(+)  (intracellular)
   Genes: AgaP_AGAP001899 or AgaP_AGAP008468 or AgaP_AGAP009176
   KEGG R04955

25. hexanoyl-[acyl-carrier protein]:malonyl-[acyl-carrier-protein] C-acyltransferase (decarboxylating) (MNXR36126_i), EC 2.3.1.179, 2.3.1.180, 2.3.1.41, 2.3.1.85, 2.3.1.86
   CO(2) + 3-Oxooctanoyl-[acp] + holo-[acyl-carrier protein] <-> carboxyacetyl-[acyl-carrier protein] + Hexanoyl-[acp]  (intracellular)
   Genes: AgaP_AGAP002809 or AgaP_AGAP001899 or AgaP_AGAP008468 or AgaP_AGAP009176
   KEGG R04957

26. Hexanoyl-[acyl-carrier protein]:oxoacyl- and enoyl-reducing and thioester-hydrolysing) (MNXR1846_i), EC 1.3.1.10, 2.3.1.85
   H(+) + trans-Hex-2-enoyl-[acp] + NADPH <-> Hexanoyl-[acp] + NADP(+)  (intracellular)
   Genes: AgaP_AGAP001899 or AgaP_AGAP008468 or AgaP_AGAP009176
   KEGG R04956

27. (3R)-3-Hydroxydecanoyl-[acyl-carrier-protein]:NADP+ oxidoreductase (MNXR185_i), EC 1.1.1.100, 2.3.1.85, 2.3.1.86
   H(+) + 3-Oxodecanoyl-[acp] + NADPH <-> (3R)-3-Hydroxydecanoyl-[acyl-carrier protein] + NADP(+)  (intracellular)
   Genes: AgaP_AGAP001899 or AgaP_AGAP008468 or AgaP_AGAP009176
   KEGG R04534

28. (3R)-3-Hydroxybutanoyl-[acyl-carrier-protein] hydro-lyase (MNXR141_i), EC 2.3.1.85, 2.3.1.86, 4.2.1.58, 4.2.1.59, 4.2.1.60, 4.2.1.61
   H2O + trans-Dec-2-enoyl-[acp] <-> (3R)-3-Hydroxydecanoyl-[acyl-carrier protein]  (intracellular)
   Genes: AgaP_AGAP001899 or AgaP_AGAP008468 or AgaP_AGAP009176
   KEGG R04535

29. Octanoyl-[acyl-carrier protein]:malonyl-CoA C-acyltransferase(decarboxylating, oxoacyl- and enoyl-reducing and thioester-hydrolysing) (MNXR1848_i), EC 1.3.1.10, 2.3.1.85
   H(+) + trans-Oct-2-enoyl-[acp] + NADPH <-> NADP(+) + octanoyl-[acyl-carrier protein]  (intracellular)
   Genes: AgaP_AGAP001899 or AgaP_AGAP008468 or AgaP_AGAP009176
   KEGG R04959

30. (3R)-3-Hydroxyoctanoyl-[acyl-carrier-protein]:NADP+ oxidoreductase (MNXR196_i), EC 1.1.1.100, 2.3.1.85, 2.3.1.86
   H(+) + 3-Oxooctanoyl-[acp] + NADPH <-> (3R)-3-Hydroxyoctanoyl-[acyl-carrier protein] + NADP(+)  (intracellular)
   Genes: AgaP_AGAP001899 or AgaP_AGAP008468 or AgaP_AGAP009176
   KEGG R04536

31. (3R)-3-Hydroxybutanoyl-[acyl-carrier-protein] hydro-lyase (MNXR152_i), EC 2.3.1.85, 2.3.1.86, 4.2.1.58, 4.2.1.59, 4.2.1.61
   H2O + trans-Oct-2-enoyl-[acp] <-> (3R)-3-Hydroxyoctanoyl-[acyl-carrier protein]  (intracellular)
   Genes: AgaP_AGAP001899 or AgaP_AGAP008468 or AgaP_AGAP009176
   KEGG R04537

32. (3R)-3-Hydroxyhexanoyl-[acyl-carrier-protein]:NADP+ oxidoreductase (MNXR195_i), EC 1.1.1.100, 2.3.1.85, 2.3.1.86
   H(+) + 3-Oxohexanoyl-[acp] + NADPH <-> (R)-3-Hydroxyhexanoyl-[acp] + NADP(+)  (intracellular)
   Genes: AgaP_AGAP001899 or AgaP_AGAP008468 or AgaP_AGAP009176
   KEGG R04953

33. (3R)-3-Hydroxybutanoyl-[acyl-carrier-protein] hydro-lyase (MNXR151_i), EC 2.3.1.85, 2.3.1.86, 4.2.1.58, 4.2.1.59
   H2O + trans-Hex-2-enoyl-[acp] <-> (R)-3-Hydroxyhexanoyl-[acp]  (intracellular)
   Genes: AgaP_AGAP001899 or AgaP_AGAP008468 or AgaP_AGAP009176
   KEGG R04954

34. Butyryl-[acyl-carrier protein]:malonyl-CoA C-acyltransferase(decarboxylating, oxoacyl- and enoyl-reducing and thioester-hydrolysing) (MNXR1844_i), EC 1.3.1.10
   H(+) + But-2-enoyl-[acyl-carrier protein] + NADPH <-> Butyryl-[acp] + NADP(+)  (intracellular)
   Genes: AgaP_AGAP001899 or AgaP_AGAP008468 or AgaP_AGAP009176
   KEGG R04430

35. butyryl-[acyl-carrier protein]:malonyl-[acyl-carrier-protein] C-acyltransferase (decarboxylating) (MNXR36125_i), EC 2.3.1.179, 2.3.1.180, 2.3.1.41, 2.3.1.85, 2.3.1.86
   CO(2) + 3-Oxohexanoyl-[acp] + holo-[acyl-carrier protein] <-> carboxyacetyl-[acyl-carrier protein] + Butyryl-[acp]  (intracellular)
   Genes: AgaP_AGAP002809 or AgaP_AGAP001899 or AgaP_AGAP008468 or AgaP_AGAP009176
   KEGG R04952

36. Butyryl-[acyl-carrier protein]:malonyl-CoA C-acyltransferase(decarboxylating, oxoacyl- and enoyl-reducing) (MNXR1843_i), EC 1.3.1.9, 2.3.1.86
   H(+) + NADH(2-) + But-2-enoyl-[acyl-carrier protein] <-> Butyryl-[acp] + NAD(+)  (intracellular)
   Genes: AgaP_AGAP001899 or AgaP_AGAP008468 or AgaP_AGAP009176
   KEGG R04429

37. Octanoyl-[acyl-carrier protein]:malonyl-[acyl-carrier-protein] C-acyltransferase (decarboxylating) (MNXR36127_i), EC 2.3.1.179, 2.3.1.180, 2.3.1.41, 2.3.1.85, 2.3.1.86
   CO(2) + 3-Oxodecanoyl-[acp] + holo-[acyl-carrier protein] <-> carboxyacetyl-[acyl-carrier protein] + octanoyl-[acyl-carrier protein]  (intracellular)
   Genes: AgaP_AGAP002809 or AgaP_AGAP001899 or AgaP_AGAP008468 or AgaP_AGAP009176
   KEGG R04960

38. Acyl-[acyl-carrier-protein]:malonyl-[acyl-carrier-protein] C-acyltransferase (decarboxylating) (MNXR36022_i), EC 2.3.1.179, 2.3.1.180, 2.3.1.41, 2.3.1.85, 2.3.1.86
   acetyl-[acyl-carrier protein] + carboxyacetyl-[acyl-carrier protein] <-> acetoacetyl-[acyl-carrier protein] + CO(2) + holo-[acyl-carrier protein]  (intracellular)
   Genes: AgaP_AGAP001899 or AgaP_AGAP008468 or AgaP_AGAP009176 or AgaP_AGAP002809
   KEGG R04355

39. Malonyl-CoA:[acyl-carrier-protein] S-malonyltransferase (MNXR35619_i), EC 2.3.1.0, 2.3.1.39, 2.3.1.85, 2.3.1.86
   CoA + carboxyacetyl-[acyl-carrier protein] <-> malonyl-CoA(5-) + holo-[acyl-carrier protein]  (intracellular)
   Genes: AgaP_AGAP005650 or AgaP_AGAP001899 or AgaP_AGAP008468 or AgaP_AGAP009176
   KEGG R01626

40. acetyl-CoA:[acyl-carrier-protein] S-acetyltransferase (MNXR35617_i), EC 2.3.1.179, 2.3.1.180, 2.3.1.38, 2.3.1.41, 2.3.1.85, 2.3.1.86
   CoA + acetyl-[acyl-carrier protein] <-> acetyl-CoA(4-) + holo-[acyl-carrier protein]  (intracellular)
   Genes: AgaP_AGAP001899 or AgaP_AGAP008468 or AgaP_AGAP009176
   KEGG R01624

41. Acetyl-CoA:carbon-dioxide ligase (ADP-forming) (MNXR358_i), EC 6.4.1.2
   H(+) + malonyl-CoA(5-) + ADP + phosphate <-> acetyl-CoA(4-) + ATP + bicarbonate  (intracellular)
   Genes: AgaP_AGAP005175
   KEGG R00742

42. (3R)-3-Hydroxybutanoyl-[acyl-carrier protein]:NADP+ oxidoreductase (MNXR15709_i), EC 1.1.1.100, 2.3.1.85, 2.3.1.86
   H(+) + acetoacetyl-[acyl-carrier protein] + NADPH <-> NADP(+) + (3R)-3-Hydroxybutanoyl-[acyl-carrier protein]  (intracellular)
   Genes: AgaP_AGAP001899 or AgaP_AGAP008468 or AgaP_AGAP009176
   KEGG R04533

43. (3R)-3-Hydroxybutanoyl-[acyl-carrier-protein] hydro-lyase (MNXR7646_i), EC 4.2.1.58, 4.2.1.59
   H2O + But-2-enoyl-[acyl-carrier protein] <-> (3R)-3-Hydroxybutanoyl-[acyl-carrier protein]  (intracellular)
   Genes: AgaP_AGAP001899 or AgaP_AGAP008468 or AgaP_AGAP009176
   KEGG R04428

44. Palmitate:CoA ligase (AMP-forming) (MNXR2003_i), EC 6.2.1.12, 6.2.1.3
   diphosphate(3-) + AMP + palmitoyl-CoA <-> palmitate + CoA + ATP  (intracellular)
   Genes: AgaP_AGAP003623 or AgaP_AGAP008596 or AgaP_AGAP011603 or AgaP_AGAP001058 or AgaP_AGAP009695 or MetaCyc_GDCH_21399_MONOMER or MetaCyc_GDCH_24556_MONOMER or MetaCyc_GDCH_28613_MONOMER
   KEGG R01280

45. R07764 (MNXR148_i), EC 4.2.1.134
   H2O + (2E)-Octadecenoyl-[acp] <-> 3-Hydroxyoctadecanoyl-[acp]  (intracellular)
   Genes: AgaP_AGAP003814 or AgaP_AGAP003815
   KEGG R07764

Genes: AgaP_AGAP001899, AgaP_AGAP008468, AgaP_AGAP009176, AgaP_AGAP002809, AgaP_AGAP005650, AgaP_AGAP003623, AgaP_AGAP008596, AgaP_AGAP011603, AgaP_AGAP001058, AgaP_AGAP009695, MetaCyc_GDCH_21399_MONOMER, MetaCyc_GDCH_24556_MONOMER, MetaCyc_GDCH_28613_MONOMER, AgaP_AGAP005175, AgaP_AGAP003814, AgaP_AGAP003815, AgaP_AGAP010714, AgaP_AGAP001713, AgaP_AGAP003049, AgaP_AGAP003050, AgaP_AGAP003051, AgaP_AGAP003418